Pathway: Carbapenem biosynthesis - Endozoicomonas montiporae
KEGG pathway emp00332
Organism: Endozoicomonas montiporae (Prokaryotes > Bacteria > other Gammaproteobacteria > Endozoicomonas)
The steps and any description are KEGG's general ones. This genome's genes are matched to them by orthology.
Class: Metabolism > Biosynthesis of other secondary metabolites

## Reactions
L-Glutamate => L-Glutamyl 5-phosphate. ATP + L-Glutamate <=> ADP + L-Glutamyl 5-phosphate (R00239, EC 2.7.2.11). Catalysed by glutamate 5-kinase: proB (EZMO1_1517).
L-Glutamyl 5-phosphate => L-Glutamate 5-semialdehyde. L-Glutamate 5-semialdehyde + Orthophosphate + NADP+ <=> L-Glutamyl 5-phosphate + NADPH + H+ (R03313, EC 1.2.1.41). Catalysed by glutamate-5-semialdehyde dehydrogenase: proA (EZMO1_0924).
